L-proline degradation into L-glutamate in Desulfocicer vacuolatum DSM 3385

Class: Amino-acid degradation. Proteins placed by automatic annotation (unreviewed entries).

Sub-pathway: L-glutamate from L-proline
Step 1 of 2: proline dehydrogenase (EC 1.5.5.2). Genes: SAMN02746065_112115 (A0A1W2CKH1)
  L-proline + a quinone = (S)-1-pyrroline-5-carboxylate + a quinol + H(+) [RHEA:23784]
Step 2 of 2: L-glutamate gamma-semialdehyde dehydrogenase (EC 1.2.1.88). Genes: SAMN02746065_11831 (A0A1W2DKP9)
  L-glutamate 5-semialdehyde + NAD(+) + H2O = L-glutamate + NADH + 2 H(+) [RHEA:30235]
